Methylglyoxal degradation in Tichodroma muraria

Class: Secondary metabolite metabolism. Proteins placed by automatic annotation (unreviewed entries).

Sub-pathway: (R)-lactate from methylglyoxal
Step 1 of 2: lactoylglutathione lyase (EC 4.4.1.5). Genes: Glo1 (TICMUR_R06717, A0A850YYW2)
  (R)-S-lactoylglutathione = methylglyoxal + glutathione [RHEA:19069]
